NAD(+) biosynthesis in Gracilibacillus orientalis

Class: Cofactor biosynthesis. Proteins placed by automatic annotation (unreviewed entries).

Sub-pathway: iminoaspartate from L-aspartate (oxidase route)
Step 1 of 1: L-aspartate oxidase (EC 1.4.3.16). Genes: SAMN04487943_10719 (A0A1I4MPR8)
  L-aspartate + O2 = iminosuccinate + H2O2 [RHEA:25876]

Sub-pathway: nicotinate D-ribonucleotide from nicotinate
Step 1 of 1: nicotinate phosphoribosyltransferase (EC 6.3.4.21). Genes: SAMN04487943_105160 (A0A1I4LRU9)
  5-phospho-alpha-D-ribose 1-diphosphate + nicotinate + ATP + H2O = nicotinate beta-D-ribonucleotide + ADP + phosphate + diphosphate [RHEA:36163]

Sub-pathway: quinolinate from iminoaspartate
Step 1 of 1: quinolinate synthase (EC 2.5.1.72). Genes: nadA (SAMN04487943_10717, A0A1I4MQC8)
  iminosuccinate + dihydroxyacetone phosphate = quinolinate + phosphate + 2 H2O + H(+) [RHEA:25888]

Sub-pathway: nicotinate D-ribonucleotide from quinolinate
Step 1 of 1: nicotinate-nucleotide diphosphorylase (carboxylating) (EC 2.4.2.19). Genes: SAMN04487943_10718 (A0A1I4MPK1)
  nicotinate beta-D-ribonucleotide + CO2 + diphosphate = quinolinate + 5-phospho-alpha-D-ribose 1-diphosphate + 2 H(+) [RHEA:12733]

Sub-pathway: deamido-NAD(+) from nicotinate D-ribonucleotide
Step 1 of 1: nicotinate-nucleotide adenylyltransferase (EC 2.7.7.18). Genes: nadD (SAMN04487943_10444, A0A1I4KN15)
  nicotinate beta-D-ribonucleotide + ATP + H(+) = deamido-NAD(+) + diphosphate [RHEA:22860]

Sub-pathway: NAD(+) from deamido-NAD(+) (ammonia route)
Step 1 of 1: NAD(+) synthase (EC 6.3.1.5). Genes: nadE (SAMN04487943_105161, A0A1I4LRC3)
  deamido-NAD(+) + NH4(+) + ATP = AMP + diphosphate + NAD(+) + H(+) [RHEA:21188]
